Pathway: C5-Branched dibasic acid metabolism - Natranaeroarchaeum sulfidigenes
KEGG pathway hara00660
Organism: Natranaeroarchaeum sulfidigenes (Prokaryotes > Archaea > Methanobacteriota > Natranaeroarchaeum)
Derived from the reference map by orthology, which does not show that the pathway is active here.
Class: Metabolism > Carbohydrate metabolism

Isoleucine biosynthesis, pyruvate => 2-oxobutanoate (module M00535, complete in this genome):
(1) Pyruvate => (R)-2-Methylmalate. Acetyl-CoA + Pyruvate + H2O <=> (R)-2-Methylmalate + CoA (R07399, EC 2.3.3.21). Catalysed by (R)-citramalate synthase: leuA2 (AArcS_2169).
(2) (R)-2-Methylmalate <=> 2-Methylmaleate. (R)-2-Methylmalate <=> 2-Methylmaleate + H2O (R03896, EC 4.2.1.35). Catalysed by 3-isopropylmalate/(R)-2-methylmalate dehydratase large subunit: leuC (AArcS_0835); 3-isopropylmalate/(R)-2-methylmalate dehydratase small subunit: leuD (AArcS_0834).
(3) 2-Methylmaleate <=> D-erythro-3-Methylmalate. 2-Methylmaleate + H2O <=> D-erythro-3-Methylmalate (R03898, EC 4.2.1.35). Catalysed by 3-isopropylmalate/(R)-2-methylmalate dehydratase large subunit: leuC; 3-isopropylmalate/(R)-2-methylmalate dehydratase small subunit: leuD.
(4) D-erythro-3-Methylmalate <=> 2-Oxobutanoate. 2-Oxobutanoate + CO2 + NADH + H+ <=> D-erythro-3-Methylmalate + NAD+ (R00994, EC 1.1.1.85). Catalysed by 3-isopropylmalate dehydrogenase: leuB (AArcS_0829).

Further reactions:
- Pyruvate => (S)-2-Acetolactate. (S)-2-Acetolactate + CO2 <=> 2 Pyruvate (R00226, EC 2.2.1.6). Catalysed by acetolactate synthase I/II/III large subunit: ilvB (AArcS_0839); acetolactate synthase I/III small subunit: ilvH (AArcS_0838).
- Itaconate <=> Itaconyl-CoA. ATP + Itaconate + CoA <=> ADP + Orthophosphate + Itaconyl-CoA (R02404, EC 6.2.1.5). Catalysed by succinyl-CoA synthetase alpha subunit: sucD (AArcS_0857); succinyl-CoA synthetase beta subunit: sucC (AArcS_0856).

Modules complete in this genome:
- Isoleucine biosynthesis, pyruvate => 2-oxobutanoate (M00535)
